Organism: Komagataella pastoris. Proteins placed by automatic annotation (unreviewed entries).

Other members. Genes: KGD2 (ATY40_BA7501769, A0A1B2J7C3)

Pathway: L-lysine degradation via saccharopine pathway (amino-acid degradation) in Komagataella pastoris.
